Organism: Reinekea blandensis MED297. Proteins placed by automatic annotation (unreviewed entries).

Sub-pathway: IMP from 5-formamido-1-(5-phospho-D-ribosyl)imidazole-4-carboxamide
Step 1 of 1: IMP cyclohydrolase (EC 3.5.4.10); phosphoribosylaminoimidazolecarboxamide formyltransferase (EC 2.1.2.3). Genes: purH (MED297_03682, A4BFU1)
  IMP + H2O = 5-formamido-1-(5-phospho-D-ribosyl)imidazole-4-carboxamide [RHEA:18445]
  (6R)-10-formyltetrahydrofolate + 5-amino-1-(5-phospho-beta-D-ribosyl)imidazole-4-carboxamide = 5-formamido-1-(5-phospho-D-ribosyl)imidazole-4-carboxamide + (6S)-5,6,7,8-tetrahydrofolate [RHEA:22192]

Sub-pathway: N(1)-(5-phospho-D-ribosyl)glycinamide from 5-phospho-alpha-D-ribose 1-diphosphate
Step 1 of 2: amidophosphoribosyltransferase (EC 2.4.2.14). Genes: purF (MED297_17807, A4BHC4)
  5-phospho-beta-D-ribosylamine + L-glutamate + diphosphate = 5-phospho-alpha-D-ribose 1-diphosphate + L-glutamine + H2O [RHEA:14905]
Step 2 of 2: phosphoribosylamine--glycine ligase (EC 6.3.4.13). Genes: purD (MED297_03687, A4BFU2)
  5-phospho-beta-D-ribosylamine + glycine + ATP = N(1)-(5-phospho-beta-D-ribosyl)glycinamide + ADP + phosphate + H(+) [RHEA:17453]

Sub-pathway: N(2)-formyl-N(1)-(5-phospho-D-ribosyl)glycinamide from N(1)-(5-phospho-D-ribosyl)glycinamide (10-formyl THF route)
Step 1 of 1: phosphoribosylglycinamide formyltransferase 1 (EC 2.1.2.2). Genes: purN (MED297_16988, A4BFG3)
  N(1)-(5-phospho-beta-D-ribosyl)glycinamide + (6R)-10-formyltetrahydrofolate = N(2)-formyl-N(1)-(5-phospho-beta-D-ribosyl)glycinamide + (6S)-5,6,7,8-tetrahydrofolate + H(+) [RHEA:15053]

Sub-pathway: 5-amino-1-(5-phospho-D-ribosyl)imidazole from N(2)-formyl-N(1)-(5-phospho-D-ribosyl)glycinamide
Step 1 of 2: phosphoribosylformylglycinamidine synthase (EC 6.3.5.3). Genes: purL (MED297_03275, A4BJD0)
  N(2)-formyl-N(1)-(5-phospho-beta-D-ribosyl)glycinamide + L-glutamine + ATP + H2O = 2-formamido-N(1)-(5-O-phospho-beta-D-ribosyl)acetamidine + L-glutamate + ADP + phosphate + H(+) [RHEA:17129]
Step 2 of 2: phosphoribosylformylglycinamidine cyclo-ligase (EC 6.3.3.1). Genes: purM (MED297_16983, A4BFG2)
  2-formamido-N(1)-(5-O-phospho-beta-D-ribosyl)acetamidine + ATP = 5-amino-1-(5-phospho-beta-D-ribosyl)imidazole + ADP + phosphate + H(+) [RHEA:23032]

Sub-pathway: 5-amino-1-(5-phospho-D-ribosyl)imidazole-4-carboxylate from 5-amino-1-(5-phospho-D-ribosyl)imidazole (N5-CAIR route)
Step 1 of 2: 5-(carboxyamino)imidazole ribonucleotide synthase (EC 6.3.4.18). Genes: purK (MED297_05669, A4BD68)
  5-amino-1-(5-phospho-beta-D-ribosyl)imidazole + hydrogencarbonate + ATP = 5-carboxyamino-1-(5-phospho-D-ribosyl)imidazole + ADP + phosphate + 2 H(+) [RHEA:19317]
Step 2 of 2: 5-(carboxyamino)imidazole ribonucleotide mutase (EC 5.4.99.18). Genes: purE (MED297_05674, A4BD69)
  5-carboxyamino-1-(5-phospho-D-ribosyl)imidazole + H(+) = 5-amino-1-(5-phospho-D-ribosyl)imidazole-4-carboxylate [RHEA:13193]

Sub-pathway: 5-amino-1-(5-phospho-D-ribosyl)imidazole-4-carboxamide from 5-amino-1-(5-phospho-D-ribosyl)imidazole-4-carboxylate
Step 1 of 2: phosphoribosylaminoimidazolesuccinocarboxamide synthase (EC 6.3.2.6). Genes: purC (MED297_13907, A4BHX8)
  5-amino-1-(5-phospho-D-ribosyl)imidazole-4-carboxylate + L-aspartate + ATP = (2S)-2-[5-amino-1-(5-phospho-beta-D-ribosyl)imidazole-4-carboxamido]succinate + ADP + phosphate + 2 H(+) [RHEA:22628]
Step 2 of 2: adenylosuccinate lyase (EC 4.3.2.2). Genes: MED297_15864 (A4BDP1)
  (2S)-2-[5-amino-1-(5-phospho-beta-D-ribosyl)imidazole-4-carboxamido]succinate = 5-amino-1-(5-phospho-beta-D-ribosyl)imidazole-4-carboxamide + fumarate [RHEA:23920]
  N(6)-(1,2-dicarboxyethyl)-AMP = fumarate + AMP [RHEA:16853]

Sub-pathway: formate from 10-formyl-5,6,7,8-tetrahydrofolate
Step 1 of 1: formyltetrahydrofolate deformylase (EC 3.5.1.10). Genes: purU (MED297_03290, A4BJD3)
  (6R)-10-formyltetrahydrofolate + H2O = (6S)-5,6,7,8-tetrahydrofolate + formate + H(+) [RHEA:19833]

Pathway: IMP biosynthesis via de novo pathway (purine metabolism) in Reinekea blandensis MED297.
